# Lipid metabolism > glycerolipid biosynthesis > phosphatidylcholine > phosphatidylcholine:diacylglycerol cholinephosphotransferase (PDCT)

Organism: Davidia involucrata
Source: MapMan bin assignment (PLAZA 5.0)

Genes assigned to this bin (1):
- Dinv30605

Identifier: 5.2.5.7
Parent bin: Lipid metabolism > glycerolipid biosynthesis > phosphatidylcholine
